MapMan bin: RNA biosynthesis > RNA polymerase II-dependent transcription > transcription initiation > TFIIe basal transcription factor heterodimer > subunit alpha
Species: Selaginella moellendorffii
Database: MapMan bin assignment (PLAZA 5.0)
Identifier: 15.3.3.3.1
Parent bin: RNA biosynthesis > RNA polymerase II-dependent transcription > transcription initiation > TFIIe basal transcription factor heterodimer

Genes assigned to this bin (1):
- SMO196G0219
